Reactions with no subsystem in Entomoplasma luminosum ATCC 49195
Subsystem of EMBL GEMs Entomoplasma luminosum ATCC 49195, a genome-scale metabolic model of Entomoplasma luminosum ATCC 49195. It holds 5 reactions and 2 genes.

1. Hydroxymethylglutaryl CoA synthase (ir) (HMGCOASi), EC 2.3.3.10
   Acetoacetyl-CoA + Acetyl-CoA + H2O => CoA + H+ + Hydroxymethylglutaryl CoA  (cytosol)

2. Hydroxymethylglutaryl CoA reductase (ir) (HMGCOARi), EC 1.1.1.34
   2 H+ + 2 NADPH + Hydroxymethylglutaryl CoA => CoA + 2 NADP+ + R Mevalonate  (cytosol)

3. Nicotinate phosphoribosyltransferase (NCTPPRT)
   Nicotinate D-ribonucleotide + Diphosphate <=> H+ + Nicotinate + 5-Phospho-alpha-D-ribose 1-diphosphate  (cytosol)
   Genes: WP_025734082.1

4. Phosphoglycerate mutase (PGM_1), EC 5.4.2.12
   3-Phospho-D-glycerate <=> D-Glycerate 2-phosphate  (cytosol)
   Genes: WP_025734809.1

5. Biomass reaction (Growth)
   0.000215957 10-Formyltetrahydrofolate + 0.497466 L-Alanine + 0.000215957 S-Adenosyl-L-methionine + 0.286451 L-Arginine + 0.233442 L-Asparagine + 0.233442 L-Aspartate + 52.4155 ATP + 0.00504062 Calcium + 0.00504062 Chloride + 0.000557809 CoA + 9.68419e-05 Co2+ + 0.129292 CTP + 0.000686609 Cu2+ + 0.0886878 L-Cysteine + 0.0253397 DATP + 0.0261638 DCTP + 0.0261638 DGTP + 0.0253397 DTTP + 0.000215957 FAD + 0.00650293 Fe2+ + 0.00756142 Fe3+ + 0.254849 L-Glutamine + 0.254849 L-Glutamate + 0.59329 Glycine + 0.208303 GTP + 47.0666 H2O + 0.0917461 L-Histidine + 0.281354 L-Isoleucine + 0.189029 Potassium + 0.436303 L-Leucine + 0.332324 L-Lysine + 0.148832 L-Methionine + 0.00840103 Magnesium + 0.000215957 5,10-Methylenetetrahydrofolate + 0.000669178 Mn2+ + 9.68419e-05 Menaquinol 8 + 0.00177318 NAD+ + 0.000432883 NADP+ + 0.179414 L-Phenylalanine + 0.214074 L-Proline + 0.000215957 Pyridoxal 5'-phosphate + 0.000215957 Riboflavin + 0.208977 L-Serine + 0.004201 Sulfate + 0.000215957 5,6,7,8-Tetrahydrofolate + 0.000215957 Thiamine diphosphate + 0.245675 L-Threonine + 0.0550478 L-Tryptophan + 0.133541 L-Tyrosine + 0.0968419 Undecaprenyl-diphospho-N-acetylmuramoyl-(N-acetylglucosamine)-L-ala-D-glu-meso-2,6-diaminopimeloyl-D-ala-D-ala + 0.139553 UTP + 0.409798 L-Valine + 0.000330231 Zinc => 52.2462 ADP + 52.2462 H+ + 52.242 Phosphate + 0.749462 Diphosphate  (cytosol)

Genes: WP_025734082.1, WP_025734809.1